MapMan bin: Secondary metabolism > terpenoids > carotenoid biosynthesis > carotenes > lycopene beta cyclase (LCY-b)
Species: Triticum dicoccoides
Database: MapMan bin assignment (PLAZA 5.0)
Identifier: 9.1.6.1.6
Parent bin: Secondary metabolism > terpenoids > carotenoid biosynthesis > carotenes

Genes assigned to this bin (2):
- TRIDC6BG030060
- TRIDC6AG024580
